Lipopolysaccharide biosynthesis in Candidatus Liberibacter africanus PTSAPSY
Subsystem of KBase model GCF_001021085.1, a genome-scale metabolic model of Candidatus Liberibacter africanus PTSAPSY. It holds 18 reactions and 8 genes.
The model file names no subsystems; reactions are grouped by the subsystem or pathway that their identifiers have in BiGG, VMH, KEGG or MetaCyc, so a group may be only a fragment of its pathway.

1. phosphoenolpyruvate:D-arabinose-5-phosphate C-(1-carboxyvinyl)transferase (phosphate-hydrolysing, 2-carboxy-2-oxoethyl-forming), EC 2.5.1.55, 4.1.2.16
   H2O + Phosphoenolpyruvate + D-Arabinose5-phosphate => Phosphate + 3-Deoxy-D-manno-octulosonate8-phosphate  (cytosol)
   Genes: G293_RS01410

2. 3-Deoxy-D-manno-octulosonate-8-phosphate 8-phosphohydrolase, EC 3.1.3.45
   H2O + 3-Deoxy-D-manno-octulosonate8-phosphate => Phosphate + KDO  (cytosol)

3. CTP:3-deoxy-D-manno-octulosonate cytidylyltransferase, EC 2.7.7.38
   CTP + KDO => PPi + H+ + CMP-KDO  (cytosol)
   Genes: G293_RS02325

4. CMP-3-deoxy-D-manno-oct-2-ulosonate:(KDO)-lipid IVA 3-deoxy-D-manno-oct-2-ulosonate transferase, EC 2.4.99.13
   CMP-KDO + KDO-lipid IV(A) <=> CMP + H+ + kdo2-lipid iva  (cytosol)
   Genes: G293_RS01570

5. Endotoxin Synthesis (lauroyl transferase), EC 2.3.1.-, 2.3.1.241
   kdo2-lipid iva + Dodecanoyl-ACP => Lauroyl-KDO2-lipid IV(A) + ACP  (cytosol)

6. Endotoxin Synthesis (myristoyl transferase), EC 2.3.1.-
   Lauroyl-KDO2-lipid IV(A) + Myristoyl-ACP => kdo2-lipid a + ACP  (cytosol)

7. CMP-3-deoxy-D-manno-oct-2-ulosonate:lipid IVA 3-deoxy-D-manno-oct-2-ulosonate transferase, EC 2.4.99.12
   CMP-KDO + Lipid IV(A) <=> CMP + H+ + KDO-lipid IV(A)  (cytosol)
   Genes: G293_RS01570

8. (R)-3-Hydroxytetradecanoly-[acyl-carrier-protein]:UDP-N-acetyl-glucosamine 3-O-(3-hydroxytetradecanoyl)transferase, EC 2.3.1.129
   UDP-N-acetylglucosamine + H+ + HMA => UDP-3-O-(beta-hydroxymyristoyl)-N-acetylglucosamine + ACP  (cytosol)
   Genes: G293_RS02345

9. UDP-3-O-[(3R)-3-hydroxymyristoyl]-N-acetylglucosamine amidohydrolase, EC 3.5.1.108
   H2O + UDP-3-O-(beta-hydroxymyristoyl)-N-acetylglucosamine <=> Acetate + UDP-3-O-(beta-hydroxymyristoyl)-D-glucosamine  (cytosol)
   Genes: G293_RS04490

10. (3R)-3-hydroxymyristoyl-[acyl-carrier protein]:UDP-3-O-[(3R)-3-hydroxymyristoyl]-alpha-D-glucosamine N-acetyltransferase, EC 2.3.1.191
   UDP-3-O-(beta-hydroxymyristoyl)-D-glucosamine + HMA => UDP-2,3-bis(3-hydroxytetradecanoyl)glucosamine + ACP  (cytosol)
   Genes: G293_RS02355

11. UDP-2,3-bis(3-hydroxytetradecanoyl)glucosamine:2,3-bis-(3-hydroxytetradecanoyl)-alpha-D-glucosaminyl-1-phosphate 2,3-bis(3-hydroxytetradecanoyl)-glucosaminyltransferase, EC 2.4.1.182
   UDP-2,3-bis(3-hydroxytetradecanoyl)glucosamine + Lipid X <=> UDP + Lipid A disaccharide  (cytosol)
   Genes: G293_RS02335

12. ATP:2,3,2',3'-tetrakis(3-hydroxytetradecanoyl)-D-glucosaminyl-beta-D-1,6-glucosaminyl-alpha-phosphate 4-O'-phosphotransferase, EC 2.7.1.130
   ATP + Lipid A disaccharide <=> ADP + H+ + Lipid IV(A)  (cytosol)
   Genes: G293_RS01565

13. UDP-2,3-bis[(3R)-3-hydroxymyristoyl]-alpha-D-glucosamine 2,3-bis[(3R)-3-hydroxymyristoyl]-beta-D-glucosaminyl 1-phosphate phosphohydrolase, EC 3.6.1.54
   H2O + UDP-2,3-bis(3-hydroxytetradecanoyl)glucosamine => 2 H+ + UMP + Lipid X  (cytosol)

14. D-glycero-beta-D-manno-heptose-7-phosphate aldose-ketose-isomerase, EC 5.3.1.28
   Sedoheptulose7-phosphate => D-Glycero-D-manno-heptose7-phosphate  (cytosol)

15. ATP:D-glycero-beta-D-manno-heptose 7-phosphate 1-phosphotransferase, EC 2.7.1.167
   ATP + D-Glycero-D-manno-heptose7-phosphate => ADP + H+ + D-Glycero-D-manno-heptose1-7-bisphosphate  (cytosol)

16. D-glycero-beta-D-manno-heptose 1,7-bisphosphate 7-phosphohydrolase, EC 3.1.3.82
   H2O + D-Glycero-D-manno-heptose1-7-bisphosphate => Phosphate + D-Glycero-D-manno-heptose1-phosphate  (cytosol)

17. ATP:D-glycero-beta-D-manno-heptose 1-phosphate adenylyltransferase, EC 2.7.7.70
   ATP + D-Glycero-D-manno-heptose1-phosphate => PPi + ADP-D-glycero-D-manno-heptose  (cytosol)

18. ADP-D-glycero-D-manno-heptose 6-epimerase, EC 5.1.3.20
   ADP-D-glycero-D-manno-heptose => ADP-L-glycero-D-manno-heptose  (cytosol)